Organism: Caulobacter vibrioides CB15. Proteins placed by automatic annotation (unreviewed entries).

Sub-pathway: (S)-tetrahydrodipicolinate from L-aspartate
Step 1 of 4: aspartate kinase (EC 2.7.2.4). Genes: CC_0843 (Q9A9W8)
  L-aspartate + ATP = 4-phospho-L-aspartate + ADP [RHEA:23776]
Step 2 of 4: aspartate-semialdehyde dehydrogenase (EC 1.2.1.11). Genes: asd (CC_3485, Q9A2S1), asd (CC_0253, Q9ABH4)
  L-aspartate 4-semialdehyde + phosphate + NADP(+) = 4-phospho-L-aspartate + NADPH + H(+) [RHEA:24284]

Sub-pathway: L-lysine from DL-2,6-diaminopimelate
Step 1 of 1: diaminopimelate decarboxylase (EC 4.1.1.20). Genes: lysA (CC_2213, Q9A681)
  meso-2,6-diaminopimelate + H(+) = L-lysine + CO2 [RHEA:15101]

Pathway: L-lysine biosynthesis via DAP pathway (amino-acid biosynthesis) in Caulobacter vibrioides CB15.
